CDP-diacylglycerol biosynthesis in Pandion haliaetus

Class: Phospholipid metabolism. Proteins placed by automatic annotation (unreviewed entries).

Sub-pathway: CDP-diacylglycerol from sn-glycerol 3-phosphate
Step 3 of 3: phosphatidate cytidylyltransferase (EC 2.7.7.41). Genes: Cds2 (PANHAL_R07296, A0A7L2WZC6)
  a 1,2-diacyl-sn-glycero-3-phosphate + CTP + H(+) = a CDP-1,2-diacyl-sn-glycerol + diphosphate [RHEA:16229]
  1-octadecanoyl-2-(9Z,12Z-octadecadienoyl)-sn-glycero-3-phosphate + CTP + H(+) = 1-octadecanoyl-2-(9Z,12Z-octadecadienoyl)-sn-glycero-3-cytidine-5'-diphosphate + diphosphate [RHEA:45660]
  1-octadecanoyl-2-(5Z,8Z,11Z,14Z-eicosatetraenoyl)-sn-glycero-3-phosphate + CTP + H(+) = 1-octadecanoyl-2-(5Z,8Z,11Z,14Z-eicosatetraenoyl)-sn-glycero-3-cytidine-5'-diphosphate + diphosphate [RHEA:45648]
  1,2-di-(9Z,12Z-octadecadienoyl)-sn-glycero-3-phosphate + CTP + H(+) = 1,2-di-(9Z,12Z-octadecadienoyl)-sn-glycero-3-cytidine-5'-diphosphate + diphosphate [RHEA:45672]
  1,2-di-(5Z,8Z,11Z,14Z)-eicosatetraenoyl-sn-glycero-3-phosphate + CTP + H(+) = 1,2-di-(5Z,8Z,11Z,14Z-eicosatetraenoyl)-sn-glycero-3-cytidine-5'-diphosphate + diphosphate [RHEA:45656]
  1-hexadecanoyl-2-(5Z,8Z,11Z,14Z-eicosatetraenoyl)-sn-glycero-3-phosphate + CTP + H(+) = 1-hexadecanoyl-2-(5Z,8Z,11Z,14Z-eicosatetraenoyl)-sn-glycero-3-cytidine-5'-diphosphate + diphosphate [RHEA:45652]
  1-octadecanoyl-2-(9Z-octadecenoyl)-sn-glycero-3-phosphate + CTP + H(+) = 1-octadecanoyl-2-(9Z-octadecenoyl)-sn-glycero-3-cytidine-5'-diphosphate + diphosphate [RHEA:45664]
  1,2-di-(9Z-octadecenoyl)-sn-glycero-3-phosphate + CTP + H(+) = 1,2-di-(9Z-octadecenoyl)-sn-glycero-3-cytidine-5'-diphosphate + diphosphate [RHEA:45676]
  1-octadecanoyl-2-(4Z,7Z,10Z,13Z,16Z,19Z-docosahexaenoyl)-sn-glycero-3-phosphate + CTP + H(+) = 1-octadecanoyl-2-(4Z,7Z,10Z,13Z,16Z,19Z-docosahexaenoyl)-sn-glycero-3-cytidine-5'-diphosphate + diphosphate [RHEA:45668]
Step 3 of 3: phosphatidate cytidylyltransferase (EC 2.7.7.41). Genes: Cds1 (PANHAL_R03500, A0A7L2W6V2)
  a 1,2-diacyl-sn-glycero-3-phosphate + CTP + H(+) = a CDP-1,2-diacyl-sn-glycerol + diphosphate [RHEA:16229]
  1,2-di-(9Z-octadecenoyl)-sn-glycero-3-phosphate + CTP + H(+) = 1,2-di-(9Z-octadecenoyl)-sn-glycero-3-cytidine-5'-diphosphate + diphosphate [RHEA:45676]
  1-octadecanoyl-2-(4Z,7Z,10Z,13Z,16Z,19Z-docosahexaenoyl)-sn-glycero-3-phosphate + CTP + H(+) = 1-octadecanoyl-2-(4Z,7Z,10Z,13Z,16Z,19Z-docosahexaenoyl)-sn-glycero-3-cytidine-5'-diphosphate + diphosphate [RHEA:45668]
  1-octadecanoyl-2-(9Z,12Z-octadecadienoyl)-sn-glycero-3-phosphate + CTP + H(+) = 1-octadecanoyl-2-(9Z,12Z-octadecadienoyl)-sn-glycero-3-cytidine-5'-diphosphate + diphosphate [RHEA:45660]
  1-octadecanoyl-2-(5Z,8Z,11Z,14Z-eicosatetraenoyl)-sn-glycero-3-phosphate + CTP + H(+) = 1-octadecanoyl-2-(5Z,8Z,11Z,14Z-eicosatetraenoyl)-sn-glycero-3-cytidine-5'-diphosphate + diphosphate [RHEA:45648]
  1,2-di-(5Z,8Z,11Z,14Z)-eicosatetraenoyl-sn-glycero-3-phosphate + CTP + H(+) = 1,2-di-(5Z,8Z,11Z,14Z-eicosatetraenoyl)-sn-glycero-3-cytidine-5'-diphosphate + diphosphate [RHEA:45656]
  1,2-di-(9Z,12Z-octadecadienoyl)-sn-glycero-3-phosphate + CTP + H(+) = 1,2-di-(9Z,12Z-octadecadienoyl)-sn-glycero-3-cytidine-5'-diphosphate + diphosphate [RHEA:45672]
  1-octadecanoyl-2-(9Z-octadecenoyl)-sn-glycero-3-phosphate + CTP + H(+) = 1-octadecanoyl-2-(9Z-octadecenoyl)-sn-glycero-3-cytidine-5'-diphosphate + diphosphate [RHEA:45664]
  1-hexadecanoyl-2-(5Z,8Z,11Z,14Z-eicosatetraenoyl)-sn-glycero-3-phosphate + CTP + H(+) = 1-hexadecanoyl-2-(5Z,8Z,11Z,14Z-eicosatetraenoyl)-sn-glycero-3-cytidine-5'-diphosphate + diphosphate [RHEA:45652]
